Lipoprotein biosynthesis (signal peptide cleavage) in Stutzerimonas kirkiae

Class: Protein modification. Proteins placed by automatic annotation (unreviewed entries).

Other members. Genes: lspA (DNJ96_17365, A0A4Q9QY66)
